Organism: Acer truncatum
Source: MapMan bin assignment (PLAZA 5.0)

Genes assigned to this bin (1):
- Atru.chr12.843

MapMan bin: Protein homeostasis > ubiquitin-proteasome system > ubiquitin-fold protein deconjugation > ubiquitin deconjugation > UBP deubiquitinase activities > deubiquitinase (UBP26)
Identifier: 19.2.3.1.1.11
Parent bin: Protein homeostasis > ubiquitin-proteasome system > ubiquitin-fold protein deconjugation > ubiquitin deconjugation > UBP deubiquitinase activities
